LPS lipid A biosynthesis in Mucilaginibacter gotjawali

Class: Bacterial outer membrane biogenesis. Proteins placed by automatic annotation (unreviewed entries).

Member: UDP-3-O-(3-hydroxymyristoyl)glucosamine N-acyltransferase (EC 2.3.1.191). Genes: lpxD (MgSA37_00675, A0A125T268)
  a UDP-3-O-[(3R)-3-hydroxyacyl]-alpha-D-glucosamine + a (3R)-hydroxyacyl-[ACP] = a UDP-2-N,3-O-bis[(3R)-3-hydroxyacyl]-alpha-D-glucosamine + holo-[ACP] + H(+) [RHEA:53836]
Other members. Genes: lpxD (FHS11_004153, A0A839SHD0)
